Lipoprotein biosynthesis (signal peptide cleavage) in Limosilactobacillus albertensis

Class: Protein modification. Proteins placed by automatic annotation (unreviewed entries).

Other members. Genes: lspA (H5S40_06270, A0A7W3TRV6)
